UDP-N-acetyl-alpha-D-glucosamine biosynthesis in Gymnorhina tibicen

Class: Nucleotide-sugar biosynthesis. Proteins placed by automatic annotation (unreviewed entries).

Sub-pathway: N-acetyl-alpha-D-glucosamine 1-phosphate from alpha-D-glucosamine 6-phosphate (route I)
Step 1 of 2: glucosamine-phosphate N-acetyltransferase (EC 2.3.1.4). Genes: Gnpnat1 (GYMTIB_R09947, A0A7L1AMH2)
  D-glucosamine 6-phosphate + acetyl-CoA = N-acetyl-D-glucosamine 6-phosphate + CoA + H(+) [RHEA:10292]
Step 2 of 2: phosphoacetylglucosamine mutase (EC 5.4.2.3). Genes: Pgm3 (GYMTIB_R03706, A0A7L1BG44)
  N-acetyl-alpha-D-glucosamine 1-phosphate = N-acetyl-D-glucosamine 6-phosphate [RHEA:23804]

Sub-pathway: alpha-D-glucosamine 6-phosphate from D-fructose 6-phosphate
Step 1 of 1: glutamine--fructose-6-phosphate transaminase (isomerizing) (EC 2.6.1.16). Genes: Gfpt1 (GYMTIB_R09820, A0A7L1AI48), Gfpt2 (GYMTIB_R01696, A0A7L1B6Y8)
  D-fructose 6-phosphate + L-glutamine = D-glucosamine 6-phosphate + L-glutamate [RHEA:13237]
